# Glycerolipid metabolism - Andreesenella formicacetica
KEGG pathway cfm00561
Organism: Andreesenella formicacetica (Prokaryotes > Bacteria > Clostridia > Andreesenella)
Derived from the reference map by orthology, which does not show that the pathway is active here.
Class: Metabolism > Lipid metabolism

## Reactions
* 1-Acyl-sn-glycerol 3-phosphate => Phosphatidate. Phosphatidate + CoA <=> 1-Acyl-sn-glycerol 3-phosphate + Acyl-CoA (R02241, EC 2.3.1.51). Catalysed by 1-acyl-sn-glycerol-3-phosphate acyltransferase: BJL90_13285, BJL90_10495.
* Glycerol => sn-Glycerol 3-phosphate. ATP + Glycerol <=> ADP + sn-Glycerol 3-phosphate (R00847, EC 2.7.1.30). Catalysed by glycerol kinase: BJL90_08780.
* Acyl phosphate + sn-Glycerol 3-phosphate => 1-Acyl-sn-glycerol 3-phosphate. Acyl phosphate + sn-Glycerol 3-phosphate <=> 1-Acyl-sn-glycerol 3-phosphate + Orthophosphate (R12241, EC 2.3.1.275). Catalysed by acyl phosphate:glycerol-3-phosphate acyltransferase: BJL90_17050.
* 1,2-Diacyl-sn-glycerol => Phosphatidate. ATP + 1,2-Diacyl-sn-glycerol <=> ADP + Phosphatidate (R02240, EC 2.7.1.107). Catalysed by diacylglycerol kinase (ATP): BJL90_17850; diacylglycerol kinase (ATP): BJL90_12680, BJL90_06285.
* Diglucosyldiacylglycerol => Glycerophosphoglycoglycerolipid. Phosphatidylglycerol + Diglucosyldiacylglycerol <=> 1,2-Diacyl-sn-glycerol + Glycerophosphoglycoglycerolipid (R05081, EC 2.7.8.20). Catalysed by lipoteichoic acid synthase: BJL90_12535, BJL90_06280.
* alpha-Kojibiosyldiacylglycerol => Glycerophosphoglycoglycerolipid. Phosphatidylglycerol + alpha-Kojibiosyldiacylglycerol <=> 1,2-Diacyl-sn-glycerol + Glycerophosphoglycoglycerolipid (R10849, EC 2.7.8.20). Catalysed by lipoteichoic acid synthase: BJL90_12535, BJL90_06280.
* Glycerone => Glycerone phosphate. Phosphoenolpyruvate + Glycerone <=> Pyruvate + Glycerone phosphate (R01012, EC 2.7.1.121). Catalysed by phosphoenolpyruvate---glycerone phosphotransferase subunit DhaK: BJL90_00850; phosphoenolpyruvate---glycerone phosphotransferase subunit DhaL: BJL90_00845.
* D-Glycerate => 2-Phospho-D-glycerate. D-Glycerate + ATP <=> 2-Phospho-D-glycerate + ADP (R08572, EC 2.7.1.165). Catalysed by glycerate 2-kinase: BJL90_00105.
* Acyl-[acyl-carrier protein] => Acyl phosphate. Acyl-[acyl-carrier protein] + Orthophosphate <=> Acyl phosphate + Acyl-carrier protein (R12240, EC 2.3.1.274). Catalysed by phosphate acyltransferase: BJL90_16730.
